Organism: Bos taurus

Inferred computationally, by protein orthology, from the curated human pathway; names of forms and residue numbers follow that pathway's proteins.

Steps, following the curated links (steps without a link are placed after those that make their inputs):

Step 1. Hemopexin binds Hemes
Equation: Hemes + HPX -> HPX:Hemes
Location: extracellular region
Where:
  Hemes = any of heme, FeHM
  heme = ferroheme b(2-)
  FeHM = ferriheme b
  HPX:Hemes = complex of Hemes, HPX
References, PMID: 1008494, 10381560, 15697213, 6849882, 2806549, 20430887
Follows, from another pathway: MetHb releases ferriheme; FeHM oxidises LDL,HDL
Next: step 4

Step 2. Ferriheme is transferred from Albumin to Hemopexin
Equation: Albumin:ferriheme + HPX -> HPX:ferriheme b + ALB
Location: extracellular region
Where:
  Albumin:ferriheme = complex of ALB, FeHM
  HPX:ferriheme b = complex of HPX, FeHM
References, PMID: 971416, 4074707, 6849882
Next: step 4

Step 3. Ferriheme is transferred from Methemoglobin to Hemopexin
Equation: MetHb + 4 HPX -> 2 ApoHb + 4 HPX:ferriheme b
Location: extracellular region
Where:
  MetHb = complex of 2 Hemoglobin beta:ferriheme b, 2 Hemoglobin alpha:ferriheme b
  Hemoglobin beta:ferriheme b = complex of HBB, FeHM
  Hemoglobin alpha:ferriheme b = complex of HBA1, FeHM
  ApoHb = complex of HBB, HBA1
References, PMID: 20430887, 8855948
Next: step 4

Step 4. LRP1 (CD91) binds Hemopexin:heme
Equation: LRP1 [plasma membrane] + HPX:Hemes [extracellular region] -> LRP1:Hemopexin:heme [plasma membrane]
Where:
  LRP1:Hemopexin:heme = complex of LRP1, HPX:Hemes
References, PMID: 15947085, 7287740, 2833500, 20920479, 3891754, 6480598, 18556779, 1646599, 19650691
Next: step 5

Step 5. LRP1:Hemopexin:heme is endocytosed
Equation: LRP1:Hemopexin:heme [plasma membrane] -> LRP1:Hemopexin:heme [endocytic vesicle membrane]
References, PMID: 15947085, 496916, 8424694

Step 6. Hemoglobin:Haptoglobin:CD163 is endocytosed
Equation: Hemoglobin:Haptoglobin:CD163 [plasma membrane] -> Hemoglobin:Haptoglobin:CD163 [endocytic vesicle membrane]
Where:
  Hemoglobin:Haptoglobin:CD163 = complex of CD163, Hemoglobin:Haptoglobin
  Hemoglobin:Haptoglobin = complex of Haptoglobin Dimer, 2 Hemoglobin Dimer
  Haptoglobin Dimer = complex of 2 Haptoglobin
  Haptoglobin = complex of Ghost homologue of 5xHC-HP(162-406), Ghost homologue of 7xHC-HP(19-160)
  Hemoglobin Dimer = any of Deoxyhemoglobin Dimer, Oxyhemoglobin Dimer
  Deoxyhemoglobin Dimer = complex of Hemoglobin alpha:ferroheme b, Hemoglobin beta:ferroheme b
  Hemoglobin alpha:ferroheme b = complex of heme, HBA1
  Hemoglobin beta:ferroheme b = complex of heme, HBB
  Oxyhemoglobin Dimer = complex of Hemoglobin alpha:ferroheme b:oxygen, Hemoglobin beta:ferroheme b:oxygen
  Hemoglobin alpha:ferroheme b:oxygen = complex of heme, HBA1, O2
  Hemoglobin beta:ferroheme b:oxygen = complex of O2, Hemoglobin beta:ferroheme b
References, PMID: 16189277, 17008602, 11196644

Members (6): ALB, CD163, HBA, HBB, HPX, LRP1

These steps make up the pathway: Scavenging of heme from plasma
Reactome R-BTA-2168880

Parent pathway: Binding and Uptake of Ligands by Scavenger Receptors

References, PMID: 19659435, 2485589, 16511968, 19659436, 12042069, 19650691, 11865982